A KEGG organism pathway
Organism: Pseudomonas fuscovaginae (Prokaryotes > Bacteria > other Gammaproteobacteria > Pseudomonas)
Genes are placed on KEGG's reference pathway by orthology. The organism may not use every step.
Only part of this genome's gene assignments is listed here.

## Reaction sequence 1 (genes listed for only part of it)
1. 2-Oxoglutarate + Enzyme N6-(lipoyl)lysine => [Dihydrolipoyllysine-residue succinyltransferase] S-succinyldihydrolipoyllysine. Reaction R00621 then R03316 or R01700.
2. [Dihydrolipoyllysine-residue succinyltransferase] S-succinyldihydrolipoyllysine <=> Succinyl-CoA + Enzyme N6-(dihydrolipoyl)lysine. Succinyl-CoA + Enzyme N6-(dihydrolipoyl)lysine <=> CoA + [Dihydrolipoyllysine-residue succinyltransferase] S-succinyldihydrolipoyllysine (R02570, EC 2.3.1.61). Catalysed by 2-oxoglutarate dehydrogenase E2 component (dihydrolipoamide succinyltransferase): odhB (NLK61_06010).
3. Enzyme N6-(dihydrolipoyl)lysine <=> Enzyme N6-(lipoyl)lysine. Enzyme N6-(dihydrolipoyl)lysine + NAD+ <=> Enzyme N6-(lipoyl)lysine + NADH + H+ (R07618, EC 1.8.1.4). Catalysed by dihydrolipoyl dehydrogenase: lpdA (NLK61_03210), lpdA (NLK61_06005).
4. Succinyl-CoA <=> Succinate. ATP + Succinate + CoA <=> ADP + Orthophosphate + Succinyl-CoA (R00405, EC 6.2.1.5). Catalysed by succinyl-CoA synthetase alpha subunit: sucD (NLK61_05995); succinyl-CoA synthetase beta subunit: sucC (NLK61_06000).
5. Succinate <=> Fumarate. Quinone + Succinate <=> Hydroquinone + Fumarate (R02164, EC 1.3.5.1). Catalysed by succinate dehydrogenase flavoprotein subunit: sdhA (NLK61_06025); succinate dehydrogenase cytochrome b subunit: sdhC (NLK61_06035); succinate dehydrogenase membrane anchor subunit: sdhD (NLK61_06030).
6. Fumarate <=> (S)-Malate. Reaction R01082.
7. (S)-Malate => Oxaloacetate. (S)-Malate + Quinone <=> Oxaloacetate + Hydroquinone (R00361, EC 1.1.5.4). Catalysed by malate dehydrogenase (quinone): mqo (NLK61_00865), mqo (NLK61_08625).

## Reaction sequence 2
1. Pyruvate + Thiamin diphosphate => 2-(alpha-Hydroxyethyl)thiamine diphosphate. Pyruvate + Thiamin diphosphate <=> 2-(alpha-Hydroxyethyl)thiamine diphosphate + CO2 (R00014, EC 1.2.4.1). Catalysed by pyruvate dehydrogenase E1 component: aceE (NLK61_02810), aceE (NLK61_10965), mdeB (NLK61_24385).
2. 2-(alpha-Hydroxyethyl)thiamine diphosphate + Enzyme N6-(lipoyl)lysine <=> [Dihydrolipoyllysine-residue acetyltransferase] S-acetyldihydrolipoyllysine + Thiamin diphosphate (R03270, EC 1.2.4.1). Catalysed by pyruvate dehydrogenase E1 component: aceE, mdeB.
3. [Dihydrolipoyllysine-residue acetyltransferase] S-acetyldihydrolipoyllysine <=> Acetyl-CoA + Enzyme N6-(dihydrolipoyl)lysine. Acetyl-CoA + Enzyme N6-(dihydrolipoyl)lysine <=> CoA + [Dihydrolipoyllysine-residue acetyltransferase] S-acetyldihydrolipoyllysine (R02569, EC 2.3.1.12). Catalysed by pyruvate dehydrogenase E2 component (dihydrolipoyllysine-residue acetyltransferase): aceF (NLK61_10970).
  Alternative to steps 1-3: Pyruvate => Acetyl-CoA. Pyruvate + CoA + NAD+ <=> Acetyl-CoA + CO2 + NADH + H+ (R00209, EC 1.2.1.104). Catalysed by pyruvate dehydrogenase E1 component: aceE, mdeB; dihydrolipoyl dehydrogenase: lpdA; pyruvate dehydrogenase E2 component (dihydrolipoyllysine-residue acetyltransferase): aceF.
4. Enzyme N6-(dihydrolipoyl)lysine <=> Enzyme N6-(lipoyl)lysine. Reaction R07618 (lpdA), as in step 3 of reaction sequence 1.

## Reaction sequence 3 (genes listed for only part of it)
1. Oxaloacetate + Acetyl-CoA <=> Citrate. Citrate + CoA <=> Acetyl-CoA + H2O + Oxaloacetate (R00351, EC 2.3.3.1, 2.3.3.5). Catalysed by citrate synthase: gltA (NLK61_06040); 2-methylcitrate synthase: prpC (NLK61_05615).
2. Citrate <=> Isocitrate. Citrate <=> cis-Aconitate + H2O (R01325, EC 4.2.1.3). Catalysed by aconitate hydratase 2 / 2-methylisocitrate dehydratase: acnB (NLK61_22970); aconitate hydratase A / 2-methylisocitrate dehydratase: acnA (NLK61_04520). Then: Isocitrate <=> cis-Aconitate + H2O (R01900, EC 4.2.1.3). Catalysed by aconitate hydratase 2 / 2-methylisocitrate dehydratase: acnB; aconitate hydratase A / 2-methylisocitrate dehydratase: acnA. Alternatively: Citrate <=> Isocitrate (R01324, EC 4.2.1.3). Catalysed by aconitate hydratase 2 / 2-methylisocitrate dehydratase: acnB; aconitate hydratase A / 2-methylisocitrate dehydratase: acnA.
3. Isocitrate => 2-Oxoglutarate. Reaction R01899 then R00268 or R00267 or R00709.

## Further reactions
  Pyruvate => Oxaloacetate. ATP + Pyruvate + HCO3- <=> ADP + Orthophosphate + Oxaloacetate (R00344, EC 6.4.1.1). Catalysed by pyruvate carboxylase subunit B: oadA (NLK61_13650).

The pathway described above: Citrate cycle (TCA cycle) - Pseudomonas fuscovaginae
KEGG pathway pfuv00020
Class: Metabolism > Carbohydrate metabolism

The citrate cycle (TCA cycle, Krebs cycle) is an important aerobic pathway for the final steps of the oxidation of carbohydrates and fatty acids. The cycle starts with acetyl-CoA, the activated form of acetate, derived from glycolysis and pyruvate oxidation for carbohydrates and from beta oxidation of fatty acids. The two-carbon acetyl group in acetyl-CoA is transferred to the four-carbon compound of oxaloacetate to form the six-carbon compound of citrate. In a series of reactions two carbons in citrate are oxidized to CO2 and the reaction pathway supplies NADH for use in the oxidative phosphorylation and other metabolic processes. The pathway also supplies important precursor metabolites including 2-oxoglutarate. At the end of the cycle the remaining four-carbon part is transformed back to oxaloacetate. According to the genome sequence data, many organisms seem to lack genes for the full cycle, but contain genes for specific segments.

## Modules complete in this genome
  Citrate cycle, first carbon oxidation, oxaloacetate => 2-oxoglutarate (M00010)
  Citrate cycle, second carbon oxidation, 2-oxoglutarate => oxaloacetate (M00011)
  Gluconeogenesis, oxaloacetate => fructose-6P (M00003)
  Pyruvate oxidation, pyruvate => acetyl-CoA (M00307)
  Methylcitrate cycle (M00982)
